pyrimidine deoxyribonucleotides de novo biosynthesis I

Organism: Panicum hallii
Source: PhalliiCyc enzyme list, placed on PMN pathways by enzyme name (computationally predicted pathway/genome database)

Reactions in order:
1. UDP + a reduced thioredoxin => dUDP + an oxidized thioredoxin + H2O (EC 1.17.4.1; UDPREDUCT-RXN)
   enzyme: ribonucleoside-diphosphate reductase, encoded by Pahal.7G205800, Pahal.5G254200, Pahal.5G254300, Pahal.1G436400, Pahal.4G278800, Pahal.4G312100
2. ATP + dUDP => ADP + dUTP (EC 2.7.4.6; DUDPKIN-RXN)
   no enzyme is linked to this step in the database
3. dUTP + H2O => H+ + dUMP + diphosphate (EC 3.6.1.23, 3.6.1.9; DUTP-PYROP-RXN)
   enzyme: dUTP diphosphatase, encoded by Pahal.9G140700
4. a 5,10-methylenetetrahydrofolate + dUMP => dTMP + a 7,8-dihydrofolate (EC 2.1.1.45; THYMIDYLATESYN-RXN)
   enzyme: thymidylate synthase, encoded by Pahal.8G175600
5. ATP + dTMP => ADP + dTDP (EC 2.7.4.12, 2.7.4.13, 2.7.4.9; DTMPKI-RXN)
   enzyme: dTMP kinase, encoded by Pahal.3G129900, Pahal.5G380500, Pahal.2G464300
6. ATP + dTDP => ADP + dTTP (EC 2.7.4.6; DTDPKIN-RXN)
   no enzyme is linked to this step in the database
7. H2O + CTP => H+ + phosphate + CDP (EC 3.6.1.15; RXN-12195)
   no enzyme is linked to this step in the database
8. CDP + a reduced thioredoxin => dCDP + an oxidized thioredoxin + H2O (EC 1.17.4.1; CDPREDUCT-RXN)
   enzyme: ribonucleoside-diphosphate reductase, encoded by Pahal.7G205800, Pahal.5G254200, Pahal.5G254300, Pahal.1G436400, Pahal.4G278800, Pahal.4G312100
9. ATP + dCDP => ADP + dCTP (EC 2.7.4.6; DCDPKIN-RXN)
   no enzyme is linked to this step in the database

Genes (11): Pahal.7G205800, Pahal.5G254200, Pahal.5G254300, Pahal.1G436400, Pahal.4G278800, Pahal.4G312100, Pahal.9G140700, Pahal.8G175600, Pahal.3G129900, Pahal.5G380500, Pahal.2G464300

Identifier: PWY-7184
Pathway class: Metabolic Clusters; Pyrimidine Deoxyribonucleotide De Novo Biosynthesis
Part of: superpathway of pyrimidine deoxyribonucleotides de novo biosynthesis; superpathway of pyrimidine deoxyribonucleotides de novo biosynthesis (E. coli)
Evidence in the reference record: experimental

Summary (from the reference record of this pathway):
General Background Pyrimidine and purine nucleoside triphosphates are the activated precursors of DNA and RNA. The pyrimidine deoxyribonucleoside triphosphates dCTP and dTTP are incorporated into DNA while the ribonucleoside triphosphates CTP and UTP are incorporated into RNA. In addition, their diphosphates form activated derivatives of other molecules, such as UDP-α-D-glucose, CMP-3-deoxy-β-D-manno-octulosonate and dTDP-α-D-fucopyranose, for use in biosynthesis of polysaccharides, glycoproteins and phospholipids [PMID 9576794, 12369616, 16024685, 16669783]. In addition to de novo biosynthesis, salvage pathways reutilize exogenous free bases and nucleosides and some of the resulting pyrimidine nucleotides can enter the de novo biosynthesis pathways (see pyrimidine ribonucleosides salvage I, pyrimidine nucleobases salvage I and pyrimidine deoxyribonucleosides salvage). The de novo biosynthetic pathways consume relatively large amounts of high energy phosphate and reducing power, and thus organisms prefer to use salvage pathways when possible. However, the de novo biosynthetic pathways are necessary when exogenous precursors are limiting. In order to conserve resources, the de novo pathways are regulated both by allosteric enzymes and at the gene expression level. These essential, evolutionarily conserved biosynthetic and salvage pathways are found in both prokaryotes and eukaryotes. About This Pathway The pathway shown here illustrates the most common route in which pyrimidine ribonucleotides (CDP and UDP) are converted to their corresponding deoxyribonucleotides, and the DNA-specific thymine deoxyribonucleoside triphosphate dTTP is formed. It is found in archaea, bacteria, fungi, plants and animals. Deoxyribonucleotides are synthesized by reduction of ribonucleotides at the C2' position, which in this pathway is catalyzed by the rate-limiting enzyme EC 1.17.4.1, ribonucleoside-diphosphate reductase. Since this enzyme, which plays a central role in DNA replication and repair, can only perform the reduction of nucleoside-diphosphates, the conversion of the product of de novo biosynthesis, UMP, to a deoxyuridine form requires phosphorylation to UDP followed by reduction to dUDP. Likewise, reduction of the first cytidine-nucleotide that is formed de novo, CTP, to a deoxycytidine form requires dephosphorylation to CDP followed by reduction to dCDP. Formation of the DNA-specific end product dTTP requires reductive methylation of dUMP to dTMP by 5,10-methylenetetrahydropteroyl mono-L-glutamate catalyzed by thymidylate synthase, EC 2.1.1.45 (some organisms have an alternative enzyme, as described in pyrimidine deoxyribonucleotides de novo biosynthesis III). The enzyme only accepts the mono-phosphorylated form dUMP. Thus, the first deoxyuridine nucleotide that is formed, dUDP, needs to be converted to the monophosphate form before it can be reduced/methylated. This is achieved in two steps - phosphorylation to dUTP, followed by the removal of a diphosphate group, resulting in dUMP. Once dTMP is formed, two phosphorylations follow to form dTTP. The first step is catalyzed by the highly specific thymidylate kinase, while the second step is catalyzed by the broad substrate range enzyme nucleoside diphosphate kinase. In organisms that contain the enzyme dCTP deaminase (EC 3.5.4.13"), a second route forms dUMP from dCDP (see pyrimidine deoxyribonucleotides de novo biosynthesis II).
